Pathway: Toluene degradation - Marinibacterium anthonyi
KEGG pathway manh00623
Organism: Marinibacterium anthonyi (Prokaryotes > Bacteria > Alphaproteobacteria > Marinibacterium)
Genes are placed on KEGG's reference pathway by orthology. The organism may not use every step.
Class: Metabolism > Xenobiotics biodegradation and metabolism

Reactions
* 4-Methylcatechol => 3-Methyl-cis,cis-hexadienedioate. 4-Methylcatechol + Oxygen <=> 3-Methyl-cis,cis-hexadienedioate (R05299, EC 1.13.11.1). Catalysed by catechol 1,2-dioxygenase: npcC_2 (LA6_002980), npcC_3 (LA6_005884).
* 3-Methyl-cis,cis-hexadienedioate => 4-Methylmuconolactone. 4-Methylmuconolactone <=> 3-Methyl-cis,cis-hexadienedioate (R05300, EC 5.5.1.1). Catalysed by muconate cycloisomerase: catB_1 (LA6_002978), catB_2 (LA6_005895).
* 3-Methyl-cis,cis-hexadienedioate <=> 3-Methylmuconolactone (R09229, EC 5.5.1.1). Catalysed by muconate cycloisomerase: catB_1, catB_2.
* 3-Chloro-2-methyldienelactone => 3-Chloro-2-methylmaleylacetate. 3-Chloro-2-methyldienelactone + H2O <=> 3-Chloro-2-methylmaleylacetate (R09220, EC 3.1.1.45). Catalysed by carboxymethylenebutenolidase: clcD (LA6_005769).
* 2-Chloro-5-methyl-cis-dienelactone => 2-Chloro-5-methylmaleylacetate. 2-Chloro-5-methyl-cis-dienelactone + H2O <=> 2-Chloro-5-methylmaleylacetate (R09222, EC 3.1.1.45). Catalysed by carboxymethylenebutenolidase: clcD.
* 2-Chloro-5-methylmaleylacetate => 5-Methylmaleylacetate. 2-Chloro-5-methylmaleylacetate + NADH + H+ <=> 5-Methylmaleylacetate + NAD+ + Hydrochloric acid (R09223, EC 1.3.1.32). Catalysed by maleylacetate reductase: tfdF (LA6_002260).
* 5-Methylmaleylacetate => 2-Methyl-3-oxoadipate. 5-Methylmaleylacetate + NADH + H+ <=> 2-Methyl-3-oxoadipate + NAD+ (R09224, EC 1.3.1.32). Catalysed by maleylacetate reductase: tfdF.
